Organism: Longispora fulva. Proteins placed by automatic annotation (unreviewed entries).

Member: pyrroloquinoline-quinone synthase (EC 1.3.3.11). Genes: pqqC (IW245_003846, A0A8J7KQP5)
  6-(2-amino-2-carboxyethyl)-7,8-dioxo-1,2,3,4,7,8-hexahydroquinoline-2,4-dicarboxylate + 3 O2 = pyrroloquinoline quinone + 2 H2O2 + 2 H2O + H(+) [RHEA:10692]
Member: PqqA peptide cyclase (EC 1.21.98.4). Genes: pqqE (IW245_003848, A0A8J7GS18)
  [PQQ precursor protein] + S-adenosyl-L-methionine = E-Y cross-linked-[PQQ precursor protein] + 5'-deoxyadenosine + L-methionine + H(+) [RHEA:56836]
Other members. Genes: pqqB (IW245_003845, A0A8J7GGR4), IW245_003844 (A0A8J7GHK0), IW245_003847 (A0A8J7GST8)

Pathway: pyrroloquinoline quinone biosynthesis (cofactor biosynthesis) in Longispora fulva.
